Organism: Physcomitrium patens
Source: MapMan bin assignment (PLAZA 5.0)

Genes assigned to this bin (1):
- LOC112277511 (AP-5 complex subunit mu)

MapMan bin: Vesicle trafficking > post-Golgi trafficking > clathrin coated vesicle (CCV) machinery > AP-5 cargo adaptor complex > medium subunit mu (AP5M)
Identifier: 22.3.1.6.3
Parent bin: Vesicle trafficking > post-Golgi trafficking > clathrin coated vesicle (CCV) machinery > AP-5 cargo adaptor complex
